Ubiquinone and other terpenoid-quinone biosynthesis in Terrisporobacter glycolicus ERR2221120
Subsystem of AGORA2 Terrisporobacter glycolicus ERR2221120, a genome-scale metabolic model of Terrisporobacter glycolicus ERR2221120, version 2.01. It holds 13 reactions.

1. Chorismate pyruvate lyase (CHRPL), EC 4.1.3.40
   chorismate => 4-hydroxybenzoate + Pyruvate  (cytosol)
   MetaNetX MNXR1161

2. Hydroxybenzoate octaprenyltransferase (HBZOPT), EC 2.5.1.39
   4-hydroxybenzoate + all-trans-Octaprenyl diphosphate => 3-Octaprenyl-4-hydroxybenzoate + Diphosphate  (cytosol)
   MetaNetX MNXR55621

3. Octaprenyl-hydroxybenzoate decarboxylase (OPHBDC), EC 4.1.1.-
   3-Octaprenyl-4-hydroxybenzoate + H+ => 2-Octaprenylphenol + CO2  (cytosol)
   MetaNetX MNXR3978

4. 2-Octaprenylphenol hydroxylase (anaerobic) (OPHHX3)
   2-Octaprenylphenol + 2 ATP + 3 H2O + NAD+ => 2-Octaprenyl-6-hydroxyphenol + 2 ADP + 3 H+ + NADH + 2 phosphate  (cytosol)
   MetaNetX MNXR3981

5. 2-octaprenyl-6-hydroxyphenol methylase (OHPHM), EC 2.1.1.222, 2.1.1.64
   2-Octaprenyl-6-hydroxyphenol + S-Adenosyl-L-methionine => 2-Octaprenyl-6-methoxyphenol + S-Adenosyl-L-homocysteine + H+  (cytosol)
   MetaNetX MNXR3953

6. 2-octaprenyl-6-methoxyphenol hydroxylase (anaerobic) (OMPHHX3), EC 1.14.13.-
   2-Octaprenyl-6-methoxyphenol + 2 ATP + 3 H2O + NAD+ => 2-Octaprenyl-6-methoxy-1,4-benzoquinol + 2 ADP + 3 H+ + NADH + 2 phosphate  (cytosol)

7. 2-Octaprenyl-6-methoxy-benzoquinol methylase (OMBZLM), EC 2.1.1.201
   2-Octaprenyl-6-methoxy-1,4-benzoquinol + S-Adenosyl-L-methionine => 2-Octaprenyl-3-methyl-6-methoxy- 1,4-benzoquinol + S-Adenosyl-L-homocysteine + H+  (cytosol)
   MetaNetX MNXR69584

8. 2-Octaprenyl-3-methyl-6-methoxy-1,4-benzoquinol hydroxylase (anaerobic) (OMMBLHX3), EC 1.14.13.-
   2-Octaprenyl-3-methyl-6-methoxy- 1,4-benzoquinol + 2 ATP + 3 H2O + NAD+ => 2-Octaprenyl-3-methyl-5-hydroxy-6-methoxy-1,4-benzoquinol + 2 ADP + 3 H+ + NADH + 2 phosphate  (cytosol)
   MetaNetX MNXR69587

9. 3-Dimethylubiquinonol 3-methyltransferase (DMQMT), EC 2.1.1.64
   2-Octaprenyl-3-methyl-5-hydroxy-6-methoxy-1,4-benzoquinol + S-Adenosyl-L-methionine => S-Adenosyl-L-homocysteine + H+ + Ubiquinol-8  (cytosol)
   MetaNetX MNXR1632

10. S-adenosylmethione:2-demthylmenaquinone methyltransferase (menaquinone 7), reversed (AMMQT7rev), EC 2.1.1.163
   S-Adenosyl-L-homocysteine + H+ + Menaquinone 7 => 2-Demethylmenaquinone 7 + S-Adenosyl-L-methionine  (cytosol)
   MetaNetX MNXR81103

11. 1,4-dihydroxy-2-naphthoate polyprenyltransferase (DHNAOT7), EC 2.5.1.74
   2-Demethylmenaquinone 7 + CO2 + NADH + Diphosphate => 1,4-Dihydroxy-2-naphthoate + all-trans-Heptaprenyl diphosphate + NAD+  (cytosol)
   MetaNetX MNXR79883

12. 1,4-dihydroxy-2-naphthoate octaprenyltransferase (DHNAOT4), EC 2.5.1.74
   1,4-Dihydroxy-2-naphthoate + H+ + all-trans-Octaprenyl diphosphate => 2-Demethylmenaquinol 8 + CO2 + Diphosphate  (cytosol)
   MetaNetX MNXR55224

13. S-adenosylmethione:2-demthylmenaquinole methyltransferase (menaquinone 8) (AMMQLT8), EC 2.1.1.163
   2-Demethylmenaquinol 8 + S-Adenosyl-L-methionine => S-Adenosyl-L-homocysteine + H+ + Menaquinol 8  (cytosol)
   MetaNetX MNXR710